EMBL GEMs Methylococcus capsulatus str Bath: Central Metabolism
Organism: Methylococcus capsulatus str Bath
3 reactions and 3 genes.
The model file names no subsystems; reactions are grouped by the subsystem or pathway that their identifiers have in BiGG, VMH, KEGG or MetaCyc, so a group may be only a fragment of its pathway.

reaction | equation | compartment | EC | gene rule | PMID
Gamma-hydroxybutyrate dehydrogenase (NADPH) | H+ + NADPH + Succinic semialdehyde <-> Gamma-hydroxybutyrate + NADP+ | cytosol | 1.1.1.-, 1.1.1. | WP_010961292.1 | -
Pyruvate synthase | CoA + Pyruvate + Ferredoxin (oxidized form 4:2) -> Acetyl-CoA + CO2 + H+ + Ferredoxin (reduced form 4:2) | cytosol | - | WP_010960097.1 | -
Pyruvate,phosphate dikinase. | ATP + Phosphate + Pyruvate -> AMP + H+ + Phosphoenolpyruvate + Diphosphate | cytosol | 2.7.9.1 | WP_041361391.1 | -

Genes: WP_010961292.1, WP_010960097.1, WP_041361391.1